Organism: Cuscuta australis. Proteins placed by automatic annotation (unreviewed entries).

Other members. Genes: DM860_002431 (A0A328D3I5), DM860_009011 (A0A328DBW5)

Pathway: protein neddylation (protein modification) in Cuscuta australis.
